Pathway: Metabolism of xenobiotics by cytochrome P450 - Lytechinus variegatus (green sea urchin)
KEGG pathway lvg00980
Organism: Lytechinus variegatus (green sea urchin) (Eukaryotes > Animals > other Deuterostomes > Echinoderms)
Derived from the reference map by orthology, which does not show that the pathway is active here.
Class: Metabolism > Xenobiotics biodegradation and metabolism

## Reactions
Naphthalene => (1S,2R)-Naphthalene 1,2-oxide + (1R,2S)-Naphthalene 1,2-oxide. Naphthalene + NADPH + Oxygen + H+ <=> (1R,2S)-Naphthalene 1,2-oxide + NADP+ + H2O (R07000, EC 1.14.14.1). Catalysed by cytochrome P450 family 1 subfamily A1: 121423317, 121426166, 121431953, 121431954, 121432083.
(1R,2S)-Naphthalene 1,2-oxide => (1R)-Hydroxy-(2R)-glutathionyl-1,2-dihydronaphthalene. (1R,2S)-Naphthalene 1,2-oxide + Glutathione <=> (1R)-Hydroxy-(2R)-glutathionyl-1,2-dihydronaphthalene (R07002, EC 2.5.1.18). Catalysed by glutathione S-transferase: 121406876, 121407004, 121408314, 121408423, 121408450, 121408451, 121408486, 121408514, 121408810, 121409490, 121409547, 121409548, 121409612, 121409613, 121410259, 121412629, 121412698, 121413361, 121413363, 121413373, 121413375, 121413496, 121413523, 121413557, 121413584, 121414398, 121414474, 121418743, 121420289, 121420301, 121423879, 121427553, 121427758, 121428679, 121428903, 121429306, 121432043; prostaglandin-H2 D-isomerase / glutathione transferase: 121405592, 121414725, 121422237, 121422557, 121424592, 121431554, 121431701, 121431702, 121431703, 121431839, 121431844, 121431873, 121431874, 121431887, 121431899, 121431932, 121432002, 121432056, 121432110, 121432126, 121432256, 121432266.
(1R,2S)-Naphthalene 1,2-oxide => 1,2-Dihydronaphthalene-1,2-diol. (1R,2S)-Naphthalene 1,2-oxide + H2O <=> 1,2-Dihydronaphthalene-1,2-diol (R07013, EC 3.3.2.9). Catalysed by microsomal epoxide hydrolase: 121410128, 121421515.
1,2-Dihydronaphthalene-1,2-diol => Naphthalene-1,2-diol. 1,2-Dihydronaphthalene-1,2-diol + NADP+ <=> Naphthalene-1,2-diol + NADPH + H+ (R07015, EC 1.3.1.20). Catalysed by dihydrodiol dehydrogenase / D-xylose 1-dehydrogenase (NADP): 121405685, 121405940, 121405981, 121406139, 121406180, 121424308.
(1S,2R)-Naphthalene 1,2-oxide => (1R)-Glutathionyl-(2R)-hydroxy-1,2-dihydronaphthalene. (1S,2R)-Naphthalene 1,2-oxide + Glutathione <=> (1R)-Glutathionyl-(2R)-hydroxy-1,2-dihydronaphthalene (R07003, EC 2.5.1.18). Catalysed by glutathione S-transferase: 121406876, 121407004, 121408314, 121408423, 121408450, 121408451, 121408486, 121408514, 121408810, 121409490, 121409547, 121409548, 121409612, 121409613, 121410259, 121412629, 121412698, 121413361, 121413363, 121413373, 121413375, 121413496, 121413523, 121413557, 121413584, 121414398, 121414474, 121418743, 121420289, 121420301, 121423879, 121427553, 121427758, 121428679, 121428903, 121429306, 121432043; prostaglandin-H2 D-isomerase / glutathione transferase: 121405592, 121414725, 121422237, 121422557, 121424592, 121431554, 121431701, 121431702, 121431703, 121431839, 121431844, 121431873, 121431874, 121431887, 121431899, 121431932, 121432002, 121432056, 121432110, 121432126, 121432256, 121432266.
(1S,2R)-Naphthalene 1,2-oxide => (1S)-Hydroxy-(2S)-glutathionyl-1,2-dihydronaphthalene. (1S,2R)-Naphthalene 1,2-oxide + Glutathione <=> (1S)-Hydroxy-(2S)-glutathionyl-1,2-dihydronaphthalene (R07004, EC 2.5.1.18). Catalysed by glutathione S-transferase: 121406876, 121407004, 121408314, 121408423, 121408450, 121408451, 121408486, 121408514, 121408810, 121409490, 121409547, 121409548, 121409612, 121409613, 121410259, 121412629, 121412698, 121413361, 121413363, 121413373, 121413375, 121413496, 121413523, 121413557, 121413584, 121414398, 121414474, 121418743, 121420289, 121420301, 121423879, 121427553, 121427758, 121428679, 121428903, 121429306, 121432043; prostaglandin-H2 D-isomerase / glutathione transferase: 121405592, 121414725, 121422237, 121422557, 121424592, 121431554, 121431701, 121431702, 121431703, 121431839, 121431844, 121431873, 121431874, 121431887, 121431899, 121431932, 121432002, 121432056, 121432110, 121432126, 121432256, 121432266.
(1S,2R)-Naphthalene 1,2-oxide => 1,2-Dihydronaphthalene-1,2-diol. (1S,2R)-Naphthalene 1,2-oxide + H2O <=> 1,2-Dihydronaphthalene-1,2-diol (R07014, EC 3.3.2.9). Catalysed by microsomal epoxide hydrolase: 121410128, 121421515.
Naphthalene => (1S,2R)-Naphthalene 1,2-oxide + (1R,2S)-Naphthalene 1,2-oxide. Naphthalene + NADPH + Oxygen + H+ <=> (1S,2R)-Naphthalene 1,2-oxide + NADP+ + H2O (R07001, EC 1.14.14.1). Catalysed by cytochrome P450 family 1 subfamily A1: 121423317, 121426166, 121431953, 121431954, 121432083.
1-Nitronaphthalene => 1-Nitronaphthalene-5,6-oxide + 1-Nitronaphthalene-7,8-oxide. 1-Nitronaphthalene + NADPH + Oxygen + H+ <=> 1-Nitronaphthalene-7,8-oxide + NADP+ + H2O (R07021, EC 1.14.14.1). Catalysed by cytochrome P450 family 1 subfamily A1: 121423317, 121426166, 121431953, 121431954, 121432083.
1-Nitronaphthalene-7,8-oxide => 1-Nitro-7-hydroxy-8-glutathionyl-7,8-dihydronaphthalene. 1-Nitronaphthalene-7,8-oxide + Glutathione <=> 1-Nitro-7-hydroxy-8-glutathionyl-7,8-dihydronaphthalene (R07023, EC 2.5.1.18). Catalysed by glutathione S-transferase: 121406876, 121407004, 121408314, 121408423, 121408450, 121408451, 121408486, 121408514, 121408810, 121409490, 121409547, 121409548, 121409612, 121409613, 121410259, 121412629, 121412698, 121413361, 121413363, 121413373, 121413375, 121413496, 121413523, 121413557, 121413584, 121414398, 121414474, 121418743, 121420289, 121420301, 121423879, 121427553, 121427758, 121428679, 121428903, 121429306, 121432043; prostaglandin-H2 D-isomerase / glutathione transferase: 121405592, 121414725, 121422237, 121422557, 121424592, 121431554, 121431701, 121431702, 121431703, 121431839, 121431844, 121431873, 121431874, 121431887, 121431899, 121431932, 121432002, 121432056, 121432110, 121432126, 121432256, 121432266.
1-Nitronaphthalene-7,8-oxide => 1-Nitro-7-glutathionyl-8-hydroxy-7,8-dihydronaphthalene. 1-Nitronaphthalene-7,8-oxide + Glutathione <=> 1-Nitro-7-glutathionyl-8-hydroxy-7,8-dihydronaphthalene (R07024, EC 2.5.1.18). Catalysed by glutathione S-transferase: 121406876, 121407004, 121408314, 121408423, 121408450, 121408451, 121408486, 121408514, 121408810, 121409490, 121409547, 121409548, 121409612, 121409613, 121410259, 121412629, 121412698, 121413361, 121413363, 121413373, 121413375, 121413496, 121413523, 121413557, 121413584, 121414398, 121414474, 121418743, 121420289, 121420301, 121423879, 121427553, 121427758, 121428679, 121428903, 121429306, 121432043; prostaglandin-H2 D-isomerase / glutathione transferase: 121405592, 121414725, 121422237, 121422557, 121424592, 121431554, 121431701, 121431702, 121431703, 121431839, 121431844, 121431873, 121431874, 121431887, 121431899, 121431932, 121432002, 121432056, 121432110, 121432126, 121432256, 121432266.
1-Nitronaphthalene-5,6-oxide => 1-Nitro-5-hydroxy-6-glutathionyl-5,6-dihydronaphthalene. 1-Nitronaphthalene-5,6-oxide + Glutathione <=> 1-Nitro-5-hydroxy-6-glutathionyl-5,6-dihydronaphthalene (R07025, EC 2.5.1.18). Catalysed by glutathione S-transferase: 121406876, 121407004, 121408314, 121408423, 121408450, 121408451, 121408486, 121408514, 121408810, 121409490, 121409547, 121409548, 121409612, 121409613, 121410259, 121412629, 121412698, 121413361, 121413363, 121413373, 121413375, 121413496, 121413523, 121413557, 121413584, 121414398, 121414474, 121418743, 121420289, 121420301, 121423879, 121427553, 121427758, 121428679, 121428903, 121429306, 121432043; prostaglandin-H2 D-isomerase / glutathione transferase: 121405592, 121414725, 121422237, 121422557, 121424592, 121431554, 121431701, 121431702, 121431703, 121431839, 121431844, 121431873, 121431874, 121431887, 121431899, 121431932, 121432002, 121432056, 121432110, 121432126, 121432256, 121432266.
1-Nitronaphthalene-5,6-oxide => 1-Nitro-5-glutathionyl-6-hydroxy-5,6-dihydronaphthalene. 1-Nitronaphthalene-5,6-oxide + Glutathione <=> 1-Nitro-5-glutathionyl-6-hydroxy-5,6-dihydronaphthalene (R07026, EC 2.5.1.18). Catalysed by glutathione S-transferase: 121406876, 121407004, 121408314, 121408423, 121408450, 121408451, 121408486, 121408514, 121408810, 121409490, 121409547, 121409548, 121409612, 121409613, 121410259, 121412629, 121412698, 121413361, 121413363, 121413373, 121413375, 121413496, 121413523, 121413557, 121413584, 121414398, 121414474, 121418743, 121420289, 121420301, 121423879, 121427553, 121427758, 121428679, 121428903, 121429306, 121432043; prostaglandin-H2 D-isomerase / glutathione transferase: 121405592, 121414725, 121422237, 121422557, 121424592, 121431554, 121431701, 121431702, 121431703, 121431839, 121431844, 121431873, 121431874, 121431887, 121431899, 121431932, 121432002, 121432056, 121432110, 121432126, 121432256, 121432266.
1-Nitronaphthalene-5,6-oxide => 1-Nitro-5,6-dihydroxy-dihydronaphthalene. 1-Nitronaphthalene-5,6-oxide + H2O <=> 1-Nitro-5,6-dihydroxy-dihydronaphthalene (R07027, EC 3.3.2.9). Catalysed by microsomal epoxide hydrolase: 121410128, 121421515.
1-Nitronaphthalene => 1-Nitronaphthalene-5,6-oxide + 1-Nitronaphthalene-7,8-oxide. 1-Nitronaphthalene + NADPH + Oxygen + H+ <=> 1-Nitronaphthalene-5,6-oxide + NADP+ + H2O (R07022, EC 1.14.14.1). Catalysed by cytochrome P450 family 1 subfamily A1: 121423317, 121426166, 121431953, 121431954, 121432083.
Bromobenzene-3,4-oxide => 3,4-Dihydro-3-hydroxy-4-S-glutathionyl bromobenzene. Bromobenzene-3,4-oxide + Glutathione <=> 3,4-Dihydro-3-hydroxy-4-S-glutathionyl bromobenzene (R07069, EC 2.5.1.18). Catalysed by glutathione S-transferase: 121406876, 121407004, 121408314, 121408423, 121408450, 121408451, 121408486, 121408514, 121408810, 121409490, 121409547, 121409548, 121409612, 121409613, 121410259, 121412629, 121412698, 121413361, 121413363, 121413373, 121413375, 121413496, 121413523, 121413557, 121413584, 121414398, 121414474, 121418743, 121420289, 121420301, 121423879, 121427553, 121427758, 121428679, 121428903, 121429306, 121432043; prostaglandin-H2 D-isomerase / glutathione transferase: 121405592, 121414725, 121422237, 121422557, 121424592, 121431554, 121431701, 121431702, 121431703, 121431839, 121431844, 121431873, 121431874, 121431887, 121431899, 121431932, 121432002, 121432056, 121432110, 121432126, 121432256, 121432266.
Bromobenzene-3,4-oxide => Bromobenzene-3,4-dihydrodiol. Bromobenzene-3,4-oxide + H2O <=> Bromobenzene-3,4-dihydrodiol (R07071, EC 3.3.2.9). Catalysed by microsomal epoxide hydrolase: 121410128, 121421515.
Bromobenzene-2,3-oxide => 2,3-Dihydro-2-S-glutathionyl-3-hydroxy bromobenzene. Bromobenzene-2,3-oxide + Glutathione <=> 2,3-Dihydro-2-S-glutathionyl-3-hydroxy bromobenzene (R07070, EC 2.5.1.18). Catalysed by glutathione S-transferase: 121406876, 121407004, 121408314, 121408423, 121408450, 121408451, 121408486, 121408514, 121408810, 121409490, 121409547, 121409548, 121409612, 121409613, 121410259, 121412629, 121412698, 121413361, 121413363, 121413373, 121413375, 121413496, 121413523, 121413557, 121413584, 121414398, 121414474, 121418743, 121420289, 121420301, 121423879, 121427553, 121427758, 121428679, 121428903, 121429306, 121432043; prostaglandin-H2 D-isomerase / glutathione transferase: 121405592, 121414725, 121422237, 121422557, 121424592, 121431554, 121431701, 121431702, 121431703, 121431839, 121431844, 121431873, 121431874, 121431887, 121431899, 121431932, 121432002, 121432056, 121432110, 121432126, 121432256, 121432266.
Bromobenzene-2,3-oxide => Bromobenzene-2,3-dihydrodiol. Bromobenzene-2,3-oxide + H2O <=> Bromobenzene-2,3-dihydrodiol (R07072, EC 3.3.2.9). Catalysed by microsomal epoxide hydrolase: 121410128, 121421515.
Benzo[a]pyrene => Benzo[a]pyrene-4,5-oxide + Benzo[a]pyrene-9,10-oxide + Benzo[a]pyrene-7,8-oxide. Benzo[a]pyrene + NADPH + Oxygen + H+ <=> Benzo[a]pyrene-9,10-oxide + NADP+ + H2O (R07079, EC 1.14.14.1). Catalysed by cytochrome P450 family 1 subfamily A1: 121423317, 121426166, 121431953, 121431954, 121432083; cytochrome P450 family 1 subfamily B1: 121426207, 121432016.
Benzo[a]pyrene-7,8-oxide => Benzo[a]pyrene-7,8-dihydrodiol. Benzo[a]pyrene-7,8-oxide + H2O <=> Benzo[a]pyrene-7,8-dihydrodiol (R07082, EC 3.3.2.9). Catalysed by microsomal epoxide hydrolase: 121410128, 121421515.
Benzo[a]pyrene-7,8-dihydrodiol => 7,8-Dihydro-7-hydroxy-8-S-glutathionyl-benzo[a]pyrene. Benzo[a]pyrene-7,8-dihydrodiol + Glutathione <=> 7,8-Dihydro-7-hydroxy-8-S-glutathionyl-benzo[a]pyrene + H2O (R07084, EC 2.5.1.18). Catalysed by glutathione S-transferase: 121406876, 121407004, 121408314, 121408423, 121408450, 121408451, 121408486, 121408514, 121408810, 121409490, 121409547, 121409548, 121409612, 121409613, 121410259, 121412629, 121412698, 121413361, 121413363, 121413373, 121413375, 121413496, 121413523, 121413557, 121413584, 121414398, 121414474, 121418743, 121420289, 121420301, 121423879, 121427553, 121427758, 121428679, 121428903, 121429306, 121432043; prostaglandin-H2 D-isomerase / glutathione transferase: 121405592, 121414725, 121422237, 121422557, 121424592, 121431554, 121431701, 121431702, 121431703, 121431839, 121431844, 121431873, 121431874, 121431887, 121431899, 121431932, 121432002, 121432056, 121432110, 121432126, 121432256, 121432266.
Benzo[a]pyrene-7,8-dihydrodiol => Benzo[a]pyrene-7,8-dihydrodiol-9,10-oxide. Benzo[a]pyrene-7,8-dihydrodiol + NADPH + Oxygen + H+ <=> Benzo[a]pyrene-7,8-dihydrodiol-9,10-oxide + NADP+ + H2O (R07085, EC 1.14.14.1). Catalysed by cytochrome P450 family 1 subfamily A1: 121423317, 121426166, 121431953, 121431954, 121432083; cytochrome P450 family 1 subfamily B1: 121426207, 121432016.
9-Hydroxybenzo[a]pyrene => 9-Hydroxybenzo[a]pyrene-4,5-oxide. 9-Hydroxybenzo[a]pyrene + NADPH + Oxygen + H+ <=> 9-Hydroxybenzo[a]pyrene-4,5-oxide + NADP+ + H2O (R07087, EC 1.14.14.1). Catalysed by cytochrome P450 family 1 subfamily A1: 121423317, 121426166, 121431953, 121431954, 121432083; cytochrome P450 family 1 subfamily B1: 121426207, 121432016.
Benzo[a]pyrene-4,5-oxide => 4,5-Dihydro-4-hydroxy-5-S-glutathionyl-benzo[a]pyrene. Benzo[a]pyrene-4,5-oxide + Glutathione <=> 4,5-Dihydro-4-hydroxy-5-S-glutathionyl-benzo[a]pyrene (R07083, EC 2.5.1.18). Catalysed by glutathione S-transferase: 121406876, 121407004, 121408314, 121408423, 121408450, 121408451, 121408486, 121408514, 121408810, 121409490, 121409547, 121409548, 121409612, 121409613, 121410259, 121412629, 121412698, 121413361, 121413363, 121413373, 121413375, 121413496, 121413523, 121413557, 121413584, 121414398, 121414474, 121418743, 121420289, 121420301, 121423879, 121427553, 121427758, 121428679, 121428903, 121429306, 121432043; prostaglandin-H2 D-isomerase / glutathione transferase: 121405592, 121414725, 121422237, 121422557, 121424592, 121431554, 121431701, 121431702, 121431703, 121431839, 121431844, 121431873, 121431874, 121431887, 121431899, 121431932, 121432002, 121432056, 121432110, 121432126, 121432256, 121432266.
Benzo[a]pyrene => Benzo[a]pyrene-4,5-oxide + Benzo[a]pyrene-9,10-oxide + Benzo[a]pyrene-7,8-oxide. Benzo[a]pyrene + NADPH + Oxygen + H+ <=> Benzo[a]pyrene-7,8-oxide + NADP+ + H2O (R07080, EC 1.14.14.1). Catalysed by cytochrome P450 family 1 subfamily A1: 121423317, 121426166, 121431953, 121431954, 121432083; cytochrome P450 family 1 subfamily B1: 121426207, 121432016.
Benzo[a]pyrene => Benzo[a]pyrene-4,5-oxide + Benzo[a]pyrene-9,10-oxide + Benzo[a]pyrene-7,8-oxide. Benzo[a]pyrene + NADPH + Oxygen + H+ <=> Benzo[a]pyrene-4,5-oxide + NADP+ + H2O (R07081, EC 1.14.14.1). Catalysed by cytochrome P450 family 1 subfamily A1: 121423317, 121426166, 121431953, 121431954, 121432083; cytochrome P450 family 1 subfamily B1: 121426207, 121432016.
2,2-Dichloroacetaldehyde => S-(2,2-Dichloro-1-hydroxy)ethyl glutathione. 2,2-Dichloroacetaldehyde + Glutathione <=> S-(2,2-Dichloro-1-hydroxy)ethyl glutathione (R07091, EC 2.5.1.18). Catalysed by glutathione S-transferase: 121406876, 121407004, 121408314, 121408423, 121408450, 121408451, 121408486, 121408514, 121408810, 121409490, 121409547, 121409548, 121409612, 121409613, 121410259, 121412629, 121412698, 121413361, 121413363, 121413373, 121413375, 121413496, 121413523, 121413557, 121413584, 121414398, 121414474, 121418743, 121420289, 121420301, 121423879, 121427553, 121427758, 121428679, 121428903, 121429306, 121432043; prostaglandin-H2 D-isomerase / glutathione transferase: 121405592, 121414725, 121422237, 121422557, 121424592, 121431554, 121431701, 121431702, 121431703, 121431839, 121431844, 121431873, 121431874, 121431887, 121431899, 121431932, 121432002, 121432056, 121432110, 121432126, 121432256, 121432266.
1,1-Dichloroethylene epoxide => 2-(S-Glutathionyl)acetyl chloride. 1,1-Dichloroethylene epoxide + Glutathione <=> 2-(S-Glutathionyl)acetyl chloride + Hydrochloric acid (R07092, EC 2.5.1.18). Catalysed by glutathione S-transferase: 121406876, 121407004, 121408314, 121408423, 121408450, 121408451, 121408486, 121408514, 121408810, 121409490, 121409547, 121409548, 121409612, 121409613, 121410259, 121412629, 121412698, 121413361, 121413363, 121413373, 121413375, 121413496, 121413523, 121413557, 121413584, 121414398, 121414474, 121418743, 121420289, 121420301, 121423879, 121427553, 121427758, 121428679, 121428903, 121429306, 121432043; prostaglandin-H2 D-isomerase / glutathione transferase: 121405592, 121414725, 121422237, 121422557, 121424592, 121431554, 121431701, 121431702, 121431703, 121431839, 121431844, 121431873, 121431874, 121431887, 121431899, 121431932, 121432002, 121432056, 121432110, 121432126, 121432256, 121432266.
2-(S-Glutathionyl)acetyl chloride => 2-(S-Glutathionyl)acetyl glutathione. 2-(S-Glutathionyl)acetyl chloride + Glutathione <=> 2-(S-Glutathionyl)acetyl glutathione + Hydrochloric acid (R07094, EC 2.5.1.18). Catalysed by glutathione S-transferase: 121406876, 121407004, 121408314, 121408423, 121408450, 121408451, 121408486, 121408514, 121408810, 121409490, 121409547, 121409548, 121409612, 121409613, 121410259, 121412629, 121412698, 121413361, 121413363, 121413373, 121413375, 121413496, 121413523, 121413557, 121413584, 121414398, 121414474, 121418743, 121420289, 121420301, 121423879, 121427553, 121427758, 121428679, 121428903, 121429306, 121432043; prostaglandin-H2 D-isomerase / glutathione transferase: 121405592, 121414725, 121422237, 121422557, 121424592, 121431554, 121431701, 121431702, 121431703, 121431839, 121431844, 121431873, 121431874, 121431887, 121431899, 121431932, 121432002, 121432056, 121432110, 121432126, 121432256, 121432266.
Chloroacetyl chloride => S-(2-Chloroacetyl)glutathione. Chloroacetyl chloride + Glutathione <=> S-(2-Chloroacetyl)glutathione + Hydrochloric acid (R07093, EC 2.5.1.18). Catalysed by glutathione S-transferase: 121406876, 121407004, 121408314, 121408423, 121408450, 121408451, 121408486, 121408514, 121408810, 121409490, 121409547, 121409548, 121409612, 121409613, 121410259, 121412629, 121412698, 121413361, 121413363, 121413373, 121413375, 121413496, 121413523, 121413557, 121413584, 121414398, 121414474, 121418743, 121420289, 121420301, 121423879, 121427553, 121427758, 121428679, 121428903, 121429306, 121432043; prostaglandin-H2 D-isomerase / glutathione transferase: 121405592, 121414725, 121422237, 121422557, 121424592, 121431554, 121431701, 121431702, 121431703, 121431839, 121431844, 121431873, 121431874, 121431887, 121431899, 121431932, 121432002, 121432056, 121432110, 121432126, 121432256, 121432266.
Trichloroethene => TCE epoxide. Trichloroethene + NADPH + Oxygen + H+ <=> TCE epoxide + NADP+ + H2O (R07098, EC 1.14.14.1). Catalysed by cytochrome P450 family 1 subfamily A1: 121423317, 121426166, 121431953, 121431954, 121432083.
Trichloroethene <=> Chloral. Trichloroethene + NADPH + Oxygen + H+ <=> Chloral + NADP+ + H2O (R07099, EC 1.14.14.1). Catalysed by cytochrome P450 family 1 subfamily A1: 121423317, 121426166, 121431953, 121431954, 121432083.
Chloral hydrate => Trichloroethanol. Chloral hydrate + NADH + H+ <=> Trichloroethanol + NAD+ + H2O (R07105, EC 1.1.1.1). Catalysed by S-(hydroxymethyl)glutathione dehydrogenase / alcohol dehydrogenase: adh5 (121431782).
Trichloroethanol <=> Trichloroethanol glucuronide. Trichloroethanol + UDP-glucuronate <=> Trichloroethanol glucuronide + UDP (R07106, EC 2.4.1.17). Catalysed by glucuronosyltransferase: 121405699, 121406323, 121406547, 121407552, 121407756, 121408616, 121408617, 121408618, 121408619, 121408776, 121409213, 121410018, 121410198, 121411226, 121412844, 121413786, 121414082, 121414083, 121414084, 121414883, 121415001, 121415166, 121416272, 121416273, 121416303, 121417983, 121417989, 121418571, 121419193, 121419669, 121419946, 121419947, 121420021, 121420023, 121420103, 121420176, 121420411, 121420443, 121420472, 121421152, 121421394, 121421448, 121424053, 121424295, 121424305, 121424319, 121424385, 121424485, 121425005, 121425554, 121425639, 121426301, 121426378, 121426563, 121426855, 121427753, 121428839.
Trichloroethene => S-(1,2-Dichlorovinyl)glutathione. Trichloroethene + Glutathione <=> S-(1,2-Dichlorovinyl)glutathione + Hydrochloric acid (R07100, EC 2.5.1.18). Catalysed by glutathione S-transferase: 121406876, 121407004, 121408314, 121408423, 121408450, 121408451, 121408486, 121408514, 121408810, 121409490, 121409547, 121409548, 121409612, 121409613, 121410259, 121412629, 121412698, 121413361, 121413363, 121413373, 121413375, 121413496, 121413523, 121413557, 121413584, 121414398, 121414474, 121418743, 121420289, 121420301, 121423879, 121427553, 121427758, 121428679, 121428903, 121429306, 121432043; prostaglandin-H2 D-isomerase / glutathione transferase: 121405592, 121414725, 121422237, 121422557, 121424592, 121431554, 121431701, 121431702, 121431703, 121431839, 121431844, 121431873, 121431874, 121431887, 121431899, 121431932, 121432002, 121432056, 121432110, 121432126, 121432256, 121432266.
2-Bromoacetaldehyde => S-(Formylmethyl)glutathione. 2-Bromoacetaldehyde + Glutathione <=> S-(Formylmethyl)glutathione + Hydrobromic acid (R07116, EC 2.5.1.18). Catalysed by glutathione S-transferase: 121406876, 121407004, 121408314, 121408423, 121408450, 121408451, 121408486, 121408514, 121408810, 121409490, 121409547, 121409548, 121409612, 121409613, 121410259, 121412629, 121412698, 121413361, 121413363, 121413373, 121413375, 121413496, 121413523, 121413557, 121413584, 121414398, 121414474, 121418743, 121420289, 121420301, 121423879, 121427553, 121427758, 121428679, 121428903, 121429306, 121432043; prostaglandin-H2 D-isomerase / glutathione transferase: 121405592, 121414725, 121422237, 121422557, 121424592, 121431554, 121431701, 121431702, 121431703, 121431839, 121431844, 121431873, 121431874, 121431887, 121431899, 121431932, 121432002, 121432056, 121432110, 121432126, 121432256, 121432266.
1,2-Dibromoethane => Glutathione episulfonium ion. 1,2-Dibromoethane + Glutathione + H+ <=> Glutathione episulfonium ion + 2 Hydrobromic acid (R07113, EC 2.5.1.18). Catalysed by glutathione S-transferase: 121406876, 121407004, 121408314, 121408423, 121408450, 121408451, 121408486, 121408514, 121408810, 121409490, 121409547, 121409548, 121409612, 121409613, 121410259, 121412629, 121412698, 121413361, 121413363, 121413373, 121413375, 121413496, 121413523, 121413557, 121413584, 121414398, 121414474, 121418743, 121420289, 121420301, 121423879, 121427553, 121427758, 121428679, 121428903, 121429306, 121432043; prostaglandin-H2 D-isomerase / glutathione transferase: 121405592, 121414725, 121422237, 121422557, 121424592, 121431554, 121431701, 121431702, 121431703, 121431839, 121431844, 121431873, 121431874, 121431887, 121431899, 121431932, 121432002, 121432056, 121432110, 121432126, 121432256, 121432266.
Aflatoxin B1-exo-8,9-epoxide => Aflatoxin B1exo-8,9-epoxide-GSH. Aflatoxin B1-exo-8,9-epoxide + Glutathione <=> Aflatoxin B1exo-8,9-epoxide-GSH (R09409, EC 2.5.1.18). Catalysed by glutathione S-transferase: 121406876, 121407004, 121408314, 121408423, 121408450, 121408451, 121408486, 121408514, 121408810, 121409490, 121409547, 121409548, 121409612, 121409613, 121410259, 121412629, 121412698, 121413361, 121413363, 121413373, 121413375, 121413496, 121413523, 121413557, 121413584, 121414398, 121414474, 121418743, 121420289, 121420301, 121423879, 121427553, 121427758, 121428679, 121428903, 121429306, 121432043; prostaglandin-H2 D-isomerase / glutathione transferase: 121405592, 121414725, 121422237, 121422557, 121424592, 121431554, 121431701, 121431702, 121431703, 121431839, 121431844, 121431873, 121431874, 121431887, 121431899, 121431932, 121432002, 121432056, 121432110, 121432126, 121432256, 121432266.
Aflatoxin B1-exo-8,9-epoxide => Aflatoxin B1 diol. Aflatoxin B1-exo-8,9-epoxide + H2O <=> Aflatoxin B1 diol (R09410, EC 3.3.2.9). Catalysed by microsomal epoxide hydrolase: 121410128, 121421515.
7,12-Dimethylbenz[a]anthracene => 1a,11b-Dihydro-4,9-dimethylbenz[a]anthra[3,4-b]oxirene. 7,12-Dimethylbenz[a]anthracene + Oxygen + NADPH + H+ <=> 1a,11b-Dihydro-4,9-dimethylbenz[a]anthra[3,4-b]oxirene + H2O + NADP+ (R09416, EC 1.14.14.1). Catalysed by cytochrome P450 family 1 subfamily B1: 121426207, 121432016.
1a,11b-Dihydro-4,9-dimethylbenz[a]anthra[3,4-b]oxirene => trans-3,4-Dihydro-3,4-dihydroxy-7,12-dimethylbenz[a]anthracene. 1a,11b-Dihydro-4,9-dimethylbenz[a]anthra[3,4-b]oxirene + H2O <=> trans-3,4-Dihydro-3,4-dihydroxy-7,12-dimethylbenz[a]anthracene (R09417, EC 3.3.2.9). Catalysed by microsomal epoxide hydrolase: 121410128, 121421515.
trans-3,4-Dihydro-3,4-dihydroxy-7,12-dimethylbenz[a]anthracene => (1aalpha,2beta,3alpha,11calpha)-1a,2,3,11c-Tetrahydro-6,11-dimethylbenzo[6,7]phenanthro[3,4-b]oxirene-2,3-diol. trans-3,4-Dihydro-3,4-dihydroxy-7,12-dimethylbenz[a]anthracene + Oxygen + NADPH + H+ <=> (1aalpha,2beta,3alpha,11calpha)-1a,2,3,11c-Tetrahydro-6,11-dimethylbenzo[6,7]phenanthro[3,4-b]oxirene-2,3-diol + H2O + NADP+ (R09418, EC 1.14.14.1). Catalysed by cytochrome P450 family 1 subfamily A1: 121423317, 121426166, 121431953, 121431954, 121432083; cytochrome P450 family 1 subfamily B1: 121426207, 121432016.
4-(N-Nitrosomethylamino)-1-(3-pyridyl)-1-butanone => 4-(Methylnitrosamino)-1-(3-pyridyl)-1-butanol. 4-(N-Nitrosomethylamino)-1-(3-pyridyl)-1-butanone + NADPH + H+ <=> 4-(Methylnitrosamino)-1-(3-pyridyl)-1-butanol + NADP+ (R09420, EC 1.1.1.146, 1.1.1.184). Catalysed by carbonyl reductase 1: 121425886, 121426238, 121426239, 121426259, 121426316, 121426327, 121426337, 121426370, 121426456, 121426495, 121426650, 121431936; carbonyl reductase 3: 121426602; corticosteroid 11-beta-dehydrogenase isozyme 1: hsd11b1 (121410746).
Links 4-(Methylnitrosamino)-1-(3-pyridyl)-1-butanol and 4-(Methylnitrosamino)-1-(3-pyridyl)-1-butanol glucuronide. 4-(Methylnitrosamino)-1-(3-pyridyl)-1-butanol + UDP-glucuronate <=> 4-(Methylnitrosamino)-1-(3-pyridyl)-1-butanol glucuronide + UDP (R09426, EC 2.4.1.17). Catalysed by glucuronosyltransferase: 121405699, 121406323, 121406547, 121407552, 121407756, 121408616, 121408617, 121408618, 121408619, 121408776, 121409213, 121410018, 121410198, 121411226, 121412844, 121413786, 121414082, 121414083, 121414084, 121414883, 121415001, 121415166, 121416272, 121416273, 121416303, 121417983, 121417989, 121418571, 121419193, 121419669, 121419946, 121419947, 121420021, 121420023, 121420103, 121420176, 121420411, 121420443, 121420472, 121421152, 121421394, 121421448, 121424053, 121424295, 121424305, 121424319, 121424385, 121424485, 121425005, 121425554, 121425639, 121426301, 121426378, 121426563, 121426855, 121427753, 121428839.
Links 4-(Methylnitrosamino)-1-(3-pyridyl)-1-butanol and NNAL-N-glucuronide. 4-(Methylnitrosamino)-1-(3-pyridyl)-1-butanol + UDP-glucuronate <=> NNAL-N-glucuronide + UDP (R09427, EC 2.4.1.17). Catalysed by glucuronosyltransferase: 121405699, 121406323, 121406547, 121407552, 121407756, 121408616, 121408617, 121408618, 121408619, 121408776, 121409213, 121410018, 121410198, 121411226, 121412844, 121413786, 121414082, 121414083, 121414084, 121414883, 121415001, 121415166, 121416272, 121416273, 121416303, 121417983, 121417989, 121418571, 121419193, 121419669, 121419946, 121419947, 121420021, 121420023, 121420103, 121420176, 121420411, 121420443, 121420472, 121421152, 121421394, 121421448, 121424053, 121424295, 121424305, 121424319, 121424385, 121424485, 121425005, 121425554, 121425639, 121426301, 121426378, 121426563, 121426855, 121427753, 121428839.
4-(N-Nitrosomethylamino)-1-(3-pyridyl)-1-butanone => 4-Hydroxy-4-(methylnitrosoamino)-1-(3-pyridinyl)-1-butanone. 4-(N-Nitrosomethylamino)-1-(3-pyridyl)-1-butanone + Oxygen + NADPH + H+ <=> 4-Hydroxy-4-(methylnitrosoamino)-1-(3-pyridinyl)-1-butanone + H2O + NADP+ (R09423, EC 1.14.14.1). Catalysed by cytochrome P450 family 1 subfamily A1: 121423317, 121426166, 121431953, 121431954, 121432083.
7,12-Dimethylbenz[a]anthracene => 7,12-Dimethylbenz[a]anthracene 5,6-oxide. 7,12-Dimethylbenz[a]anthracene + Oxygen + NADPH + H+ <=> 7,12-Dimethylbenz[a]anthracene 5,6-oxide + H2O + NADP+ (R09442, EC 1.14.14.1). Catalysed by cytochrome P450 family 1 subfamily A1: 121423317, 121426166, 121431953, 121431954, 121432083; cytochrome P450 family 1 subfamily B1: 121426207, 121432016.
7,12-Dimethylbenz[a]anthracene 5,6-oxide => trans-5,6-Dihydro-5,6-dihydroxy-7,12-dimethylbenz[a]anthracene. 7,12-Dimethylbenz[a]anthracene 5,6-oxide + H2O <=> trans-5,6-Dihydro-5,6-dihydroxy-7,12-dimethylbenz[a]anthracene (R09443, EC 3.3.2.9). Catalysed by microsomal epoxide hydrolase: 121410128, 121421515.
